# Cellular respiration > pyruvate oxidation > mitochondrial pyruvate dehydrogenase complex > component E2

Organism: Triticum aestivum
Source: MapMan bin assignment (PLAZA 5.0)

Genes assigned to this bin (9):
LOC123088562, LOC123131653, LOC123143036, LOC123147405, LOC123149330, LOC123155652, LOC123164759, LOC123164772, TraesCS6B03G0064400

Identifier: 2.2.1.2
Parent bin: Cellular respiration > pyruvate oxidation > mitochondrial pyruvate dehydrogenase complex
